# O-Antigen nucleotide sugar biosynthesis - Anseongella ginsenosidimutans
KEGG pathway agd00541
Organism: Anseongella ginsenosidimutans (Prokaryotes > Bacteria > Bacteroidota > Anseongella)
Genes are placed on KEGG's reference pathway by orthology. The organism may not use every step.
Class: Metabolism > Glycan biosynthesis and metabolism

[dTDP-L-Rha biosynthesis, Glc-1P => dTDP-L-Rha (module M00793, complete in this genome)]
1) D-Glucose 1-phosphate => dTDP-glucose. dTTP + D-Glucose 1-phosphate <=> Diphosphate + dTDP-glucose (R02328, EC 2.7.7.24). Catalysed by glucose-1-phosphate thymidylyltransferase: rfbA (FRZ59_07020).
2) dTDP-glucose => dTDP-4-oxo-6-deoxy-D-glucose. dTDP-glucose <=> dTDP-4-oxo-6-deoxy-D-glucose + H2O (R06513, EC 4.2.1.46). Catalysed by dTDP-glucose 4,6-dehydratase: FRZ59_18205, rfbB (FRZ59_07015).
3) dTDP-4-oxo-6-deoxy-D-glucose <=> dTDP-4-dehydro-beta-L-rhamnose (R06514, EC 5.1.3.13). Catalysed by dTDP-4-dehydrorhamnose 3,5-epimerase: rfbC (FRZ59_02230).
4) dTDP-4-dehydro-beta-L-rhamnose => dTDP-L-rhamnose. dTDP-L-rhamnose + NADP+ <=> dTDP-4-dehydro-beta-L-rhamnose + NADPH + H+ (R02777, EC 1.1.1.133). Catalysed by dTDP-4-dehydrorhamnose reductase: FRZ59_16820.

[GDP-D-Rha4N biosynthesis, Fru-6P => GDP-D-Rha4N (module M01006, complete in this genome)]
1) D-Fructose 6-phosphate => D-Mannose 6-phosphate. D-Mannose 6-phosphate <=> D-Fructose 6-phosphate (R00772, EC 5.3.1.8). Catalysed by mannose-6-phosphate isomerase: FRZ59_11765.
2) D-Mannose 6-phosphate <=> D-Mannose 1-phosphate (R01818, EC 5.4.2.8). Catalysed by phosphomannomutase: glmM (FRZ59_13130).
3) D-Mannose 1-phosphate <=> GDP-mannose. GTP + D-Mannose 1-phosphate <=> Diphosphate + GDP-mannose (R00885, EC 2.7.7.13). Catalysed by mannose-1-phosphate guanylyltransferase: FRZ59_13575.
4) GDP-mannose => GDP-4-dehydro-6-deoxy-D-mannose. GDP-mannose <=> GDP-4-dehydro-6-deoxy-D-mannose + H2O (R00888, EC 4.2.1.47). Catalysed by GDPmannose 4,6-dehydratase: gmd (FRZ59_07005).
5) GDP-4-dehydro-6-deoxy-D-mannose => GDP-4-amino-4,6-dideoxy-alpha-D-mannose. GDP-4-amino-4,6-dideoxy-alpha-D-mannose + 2-Oxoglutarate <=> GDP-4-dehydro-6-deoxy-D-mannose + L-Glutamate (R10460, EC 2.6.1.102). Catalysed by perosamine synthetase: FRZ59_07145, FRZ59_07510.

[UDP-GalNAcA biosynthesis, UDP-GlcNAc => UDP-GalNAcA (module M01036, partly present)]
1) UDP-N-acetyl-alpha-D-glucosamine => UDP-N-acetyl-2-amino-2-deoxy-D-glucuronate. UDP-N-acetyl-alpha-D-glucosamine + 2 NAD+ + H2O <=> UDP-N-acetyl-2-amino-2-deoxy-D-glucuronate + 2 NADH + 2 H+ (R00421, EC 1.1.1.136). Catalysed by UDP-N-acetyl-D-glucosamine/UDP-N-acetyl-D-galactosamine dehydrogenase: FRZ59_07135.
2) UDP-N-acetyl-2-amino-2-deoxy-D-glucuronate <=> UDP-N-acetyl-D-galactosaminuronic acid. Reaction R08706. No gene is listed for this step.
3) From the substrate of step 1: UDP-N-acetyl-alpha-D-glucosamine => UDP-N-acetyl-D-galactosamine. Reaction R00418. No gene is listed for this step.
4) UDP-N-acetyl-D-galactosamine => UDP-N-acetyl-D-galactosaminuronic acid. UDP-N-acetyl-D-galactosamine + 2 NAD+ + H2O <=> UDP-N-acetyl-D-galactosaminuronic acid + 2 NADH + 2 H+ (R06894, EC 1.1.1.-). Catalysed by UDP-N-acetyl-D-glucosamine/UDP-N-acetyl-D-galactosamine dehydrogenase: FRZ59_07135.

[Further reactions]
* UDP-glucose => UDP-glucuronate. UDP-glucose + H2O + 2 NAD+ <=> UDP-glucuronate + 2 NADH + 2 H+ (R00286, EC 1.1.1.22). Catalysed by UDPglucose 6-dehydrogenase: FRZ59_14075, FRZ59_18210.
* GDP-4-dehydro-6-deoxy-D-mannose => GDP-L-fucose. GDP-L-fucose + NADP+ <=> GDP-4-dehydro-6-deoxy-D-mannose + NADPH + H+ (R05692, EC 1.1.1.271). Catalysed by GDP-L-fucose synthase: FRZ59_05165.
* UDP-N-acetyl-alpha-D-glucosamine <=> UDP-N-acetyl-D-mannosamine (R00420, EC 5.1.3.14). Catalysed by UDP-N-acetylglucosamine 2-epimerase (non-hydrolysing): FRZ59_07345.

[Other genes on the map]
* galE (FRZ59_18200): UDP-glucose 4-epimerase GalE [K01784; EC 5.1.3.2]
* FRZ59_00845: NAD-dependent epimerase/dehydratase family protein [K08679; EC 5.1.3.6]

[Modules complete in this genome]
* CMP-KDO biosynthesis, ribulose-5P => CMP-KDO (M00063)
* dTDP-L-Rha biosynthesis, Glc-1P => dTDP-L-Rha (M00793)
* GDP-L-Fuc biosynthesis, GDP-Man => GDP-L-Fuc (M01016)
* GDP-D-Rha4N biosynthesis, Fru-6P => GDP-D-Rha4N (M01006)
